Flp/Tad pili in Mangrovivirga cuniculi R1DC9

Genome GCF_005166025.1 (Bacteroidota); 1 of 12 orthologous groups present.

- TadD, Flp/Tad pilus assembly pilotin TadD, contains TPR repeats (COG5010): DCC35_RS09765 (WP_137090613.1, 236 aa), DCC35_RS10980 (WP_137090835.1, 376 aa), DCC35_RS11085 (WP_137090856.1, 391 aa), DCC35_RS12350 (WP_137091093.1, 292 aa), DCC35_RS17915 (WP_137092094.1, 966 aa)
Not found in this genome: CpaA (COG4960), CpaB (COG3745), CpaC (COG4964), CpaE (COG4963), CpaF (COG4962), Flp (COG3847), RcpB (COG6008), TadB (COG4965), TadC (COG2064), TadE (COG4961), TadF (COG6007)
